Organism: Malus domestica
Source: MapMan bin assignment (PLAZA 5.0)

Genes assigned to this bin (2):
- MD15G1126200
- MD17G1213100

MapMan bin: Protein translocation > chloroplast > outer envelope TOC translocation system > regulatory kinase (KOG1)
Identifier: 23.1.2.6
Parent bin: Protein translocation > chloroplast > outer envelope TOC translocation system
